EMBL GEMs Paenibacillus gorillae: Cell Envelope Biosynthesis
Organism: Paenibacillus gorillae
103 reactions and 57 genes.
The model file names no subsystems; reactions are grouped by the subsystem or pathway that their identifiers have in BiGG, VMH, KEGG or MetaCyc, so a group may be only a fragment of its pathway.

reaction | equation | compartment | EC | gene rule | PMID
3-oxoacyl-[acyl-carrier-protein] reductase (n-C4:0) | Acetoacetyl-ACP + H+ + Nicotinamide adenine dinucleotide phosphate - reduced <-> (3R)-3-Hydroxyacyl-[acyl-carrier protein] + Nicotinamide adenine dinucleotide phosphate | cytosol | 1.1.1.100 | WP_042160602.1 or WP_042160868.1 or WP_042166185.1 or WP_042167001.1 or WP_042170408.1 or WP_042170825.1 | -
3-hydroxyacyl-[acyl-carrier-protein] dehydratase (n-C4:0) | (3R)-3-Hydroxyacyl-[acyl-carrier protein] -> But-2-enoyl-[acyl-carrier protein] + H2O | cytosol | 4.2.1.58 | - | -
Enoyl-[acyl-carrier-protein] reductase (NADH) (n-C4:0) | But-2-enoyl-[acyl-carrier protein] + H+ + Nicotinamide adenine dinucleotide - reduced -> Butyryl-ACP (n-C4:0ACP) + Nicotinamide adenine dinucleotide | cytosol | 2.3.1.- | - | -
3-oxoacyl-[acyl-carrier-protein] synthase (n-C6:0) | Butyryl-ACP (n-C4:0ACP) + H+ + Malonyl-[acyl-carrier protein] -> 3-Oxohexanoyl-[acyl-carrier protein] + Acyl carrier protein + CO2 | cytosol | 2.3.1.86 | WP_042160389.1 or WP_042160398.1 or WP_042166257.1 or WP_081735321.1 | -
3-oxoacyl-[acyl-carrier-protein] reductase (n-C6:0) | 3-Oxohexanoyl-[acyl-carrier protein] + H+ + Nicotinamide adenine dinucleotide phosphate - reduced <-> (R)-3-Hydroxyhexanoyl-[acyl-carrier protein] + Nicotinamide adenine dinucleotide phosphate | cytosol | 2.3.1.86 | WP_042160602.1 or WP_042160868.1 or WP_042166185.1 or WP_042167001.1 or WP_042170408.1 or WP_042170825.1 | -
3-hydroxyacyl-[acyl-carrier-protein] dehydratase (n-C6:0) | (R)-3-Hydroxyhexanoyl-[acyl-carrier protein] -> H2O + Trans-Hex-2-enoyl-[acyl-carrier protein] | cytosol | 4.2.1.59 | - | -
Enoyl-[acyl-carrier-protein] reductase (NADH) (n-C6:0) | H+ + Nicotinamide adenine dinucleotide - reduced + Trans-Hex-2-enoyl-[acyl-carrier protein] -> Hexanoyl-ACP (n-C6:0ACP) + Nicotinamide adenine dinucleotide | cytosol | 2.3.1.- | - | -
3-oxoacyl-[acyl-carrier-protein] synthase (n-C8:0) | H+ + Hexanoyl-ACP (n-C6:0ACP) + Malonyl-[acyl-carrier protein] -> 3-Oxooctanoyl-[acyl-carrier protein] + Acyl carrier protein + CO2 | cytosol | 2.3.1.86 | WP_042160389.1 or WP_042160398.1 or WP_042166257.1 or WP_081735321.1 | -
3-oxoacyl-[acyl-carrier-protein] reductase (n-C8:0) | 3-Oxooctanoyl-[acyl-carrier protein] + H+ + Nicotinamide adenine dinucleotide phosphate - reduced <-> (R)-3-Hydroxyoctanoyl-[acyl-carrier protein] + Nicotinamide adenine dinucleotide phosphate | cytosol | 2.3.1.86 | WP_042160602.1 or WP_042160868.1 or WP_042166185.1 or WP_042167001.1 or WP_042170408.1 or WP_042170825.1 | -
Acyl-[acyl-carrier-protein] synthetase (n-C14:0) | Acyl carrier protein + ATP + Tetradecanoate (n-C14:0) -> AMP + Myristoyl-ACP (n-C14:0ACP) + Diphosphate | cytosol | 6.2.1.20 | - | -
3-oxoacyl-[acyl-carrier-protein] synthase (n-C16:0) | H+ + Malonyl-[acyl-carrier protein] + Myristoyl-ACP (n-C14:0ACP) -> 3-Oxohexadecanoyl-[acyl-carrier protein] + Acyl carrier protein + CO2 | cytosol | 2.3.1.86 | WP_042160389.1 or WP_042160398.1 or WP_042166257.1 or WP_081735321.1 | -
3-oxoacyl-[acyl-carrier-protein] reductase (n-C16:0) | 3-Oxohexadecanoyl-[acyl-carrier protein] + H+ + Nicotinamide adenine dinucleotide phosphate - reduced <-> R-3-hydroxypalmitoyl-[acyl-carrier protein] + Nicotinamide adenine dinucleotide phosphate | cytosol | 2.3.1.86 | WP_042160602.1 or WP_042160868.1 or WP_042166185.1 or WP_042167001.1 or WP_042170408.1 or WP_042170825.1 | -
3-hydroxyacyl-[acyl-carrier-protein] dehydratase (n-C16:0) | R-3-hydroxypalmitoyl-[acyl-carrier protein] -> H2O + Trans-Hexadec-2-enoyl-[acyl-carrier protein] | cytosol | 4.2.1.59 | - | -
Enoyl-[acyl-carrier-protein] reductase (NADPH) (n-C16:0) | H+ + Nicotinamide adenine dinucleotide phosphate - reduced + Trans-Hexadec-2-enoyl-[acyl-carrier protein] -> Nicotinamide adenine dinucleotide phosphate + Palmitoyl-ACP (n-C16:0ACP) | cytosol | 1.3.1.10 | - | -
3-oxoacyl-[acyl-carrier-protein] synthase (n-C18:0) | H+ + Malonyl-[acyl-carrier protein] + Palmitoyl-ACP (n-C16:0ACP) -> 3-Oxooctadecanoyl-[acyl-carrier protein] + Acyl carrier protein + CO2 | cytosol | 2.3.1.41 | WP_042160389.1 or WP_042160398.1 or WP_042166257.1 or WP_081735321.1 | -
3-oxoacyl-[acyl-carrier-protein] reductase (n-C18:0) | 3-Oxooctadecanoyl-[acyl-carrier protein] + H+ + Nicotinamide adenine dinucleotide phosphate - reduced <-> (R)-3-Hydroxyoctadecanoyl-[acyl-carrier protein] + Nicotinamide adenine dinucleotide phosphate | cytosol | 1.1.1.100 | WP_042160602.1 or WP_042160868.1 or WP_042166185.1 or WP_042167001.1 or WP_042170408.1 or WP_042170825.1 | -
3-hydroxyacyl-[acyl-carrier-protein] dehydratase (n-C18:0) | (R)-3-Hydroxyoctadecanoyl-[acyl-carrier protein] -> H2O + Trans-octadec-2-enoyl-[acyl-carrier protein] | cytosol | 4.2.1.61 | - | -
Enoyl-[acyl-carrier-protein] reductase (NADPH) (n-C18:0) | H+ + Nicotinamide adenine dinucleotide phosphate - reduced + Trans-octadec-2-enoyl-[acyl-carrier protein] -> Nicotinamide adenine dinucleotide phosphate + Octadecanoyl-ACP (n-C18:0ACP) | cytosol | 1.3.1.10 | - | -
Acyl-[acyl-carrier-protein] synthetase  (n-C16:0) | Acyl carrier protein + ATP + Hexadecanoate (n-C16:0) -> AMP + Palmitoyl-ACP (n-C16:0ACP) + Diphosphate | cytosol | 6.2.1.20 | - | -
Acyl-[acyl-carrier-protein] synthetase  (n-C16:1) | Acyl carrier protein + ATP + Hexadecenoate (n-C16:1) -> AMP + Cis-hexadec-9-enoyl-[acyl-carrier protein] (n-C16:1) + Diphosphate | cytosol | - | - | -
3-oxoacyl-[acyl-carrier-protein] synthase (n-C18:1) | H+ + Cis-hexadec-9-enoyl-[acyl-carrier protein] (n-C16:1) + Malonyl-[acyl-carrier protein] -> 3-oxo-cis-vacc-11-enoyl-[acyl-carrier protein] + Acyl carrier protein + CO2 | cytosol | 2.3.1.179 | WP_042160389.1 or WP_042160398.1 or WP_042166257.1 or WP_081735321.1 | -
3-oxoacyl-[acyl-carrier-protein] reductase (n-C18:1) | 3-oxo-cis-vacc-11-enoyl-[acyl-carrier protein] + H+ + Nicotinamide adenine dinucleotide phosphate - reduced -> (R)-3-hydroxy-cis-vacc-11-enoyl-[acyl-carrier protein] + Nicotinamide adenine dinucleotide phosphate | cytosol | 1.1.1.100 | WP_042160602.1 or WP_042160868.1 or WP_042166185.1 or WP_042167001.1 or WP_042170408.1 or WP_042170825.1 | -
3-hydroxyacyl-[acyl-carrier-protein] dehydratase (n-C18:1) | (R)-3-hydroxy-cis-vacc-11-enoyl-[acyl-carrier protein] -> H2O + Trans-3-cis-11-vacceoyl-[acyl-carrier protein] | cytosol | 4.2.1.61 | - | -
Enoyl-[acyl-carrier-protein] reductase (NADH) (n-C18:1) | H+ + Nicotinamide adenine dinucleotide - reduced + Trans-3-cis-11-vacceoyl-[acyl-carrier protein] -> Nicotinamide adenine dinucleotide + Cis-octadec-11-enoyl-[acyl-carrier protein] (n-C18:1) | cytosol | 1.3.1.9 | - | -
Acyl-[acyl-carrier-protein] synthetase  (n-C18:1) | Acyl carrier protein + ATP + Octadecenoate (n-C18:1) -> AMP + Cis-octadec-11-enoyl-[acyl-carrier protein] (n-C18:1) + Diphosphate | cytosol | - | - | -
Acyl-[acyl-carrier-protein] synthetase  (n-C12:0) | Acyl carrier protein + ATP + Dodecanoate (n-C12:0) -> AMP + Dodecanoyl-ACP (n-C12:0ACP) + Diphosphate | cytosol | 6.2.1. | - | -
3-oxoacyl-[acyl-carrier-protein] synthase (n-C14:0) | Dodecanoyl-ACP (n-C12:0ACP) + H+ + Malonyl-[acyl-carrier protein] -> 3-Oxotetradecanoyl-[acyl-carrier protein] + Acyl carrier protein + CO2 | cytosol | 2.3.1.86 | WP_042160389.1 or WP_042160398.1 or WP_042166257.1 or WP_081735321.1 | -
3-oxoacyl-[acyl-carrier-protein] reductase (n-C14:0) | 3-Oxotetradecanoyl-[acyl-carrier protein] + H+ + Nicotinamide adenine dinucleotide phosphate - reduced <-> (R)-3-Hydroxytetradecanoyl-[acyl-carrier protein] + Nicotinamide adenine dinucleotide phosphate | cytosol | 2.3.1.86 | WP_042160602.1 or WP_042160868.1 or WP_042166185.1 or WP_042167001.1 or WP_042170408.1 or WP_042170825.1 | -
3-hydroxyacyl-[acyl-carrier-protein] dehydratase (n-C14:0) | (R)-3-Hydroxytetradecanoyl-[acyl-carrier protein] -> H2O + Trans-Tetradec-2-enoyl-[acyl-carrier protein] | cytosol | 4.2.1.59 | - | -
Enoyl-[acyl-carrier-protein] reductase (NADH) (n-C14:0) | H+ + Nicotinamide adenine dinucleotide - reduced + Trans-Tetradec-2-enoyl-[acyl-carrier protein] -> Myristoyl-ACP (n-C14:0ACP) + Nicotinamide adenine dinucleotide | cytosol | 2.3.1.- | - | -
Acyl-[acyl-carrier-protein] synthetase  (n-C10:0) | Acyl carrier protein + ATP + Decanoate (n-C10:0) -> AMP + Decanoyl-ACP (n-C10:0ACP) + Diphosphate | cytosol | 6.2.1.20 | - | -
3-oxoacyl-[acyl-carrier-protein] synthase (n-C12:0) | Decanoyl-ACP (n-C10:0ACP) + H+ + Malonyl-[acyl-carrier protein] -> 3-Oxododecanoyl-[acyl-carrier protein] + Acyl carrier protein + CO2 | cytosol | 2.3.1.86 | WP_042160389.1 or WP_042160398.1 or WP_042166257.1 or WP_081735321.1 | -
3-oxoacyl-[acyl-carrier-protein] reductase (n-C12:0) | 3-Oxododecanoyl-[acyl-carrier protein] + H+ + Nicotinamide adenine dinucleotide phosphate - reduced <-> (R)-3-Hydroxydodecanoyl-[acyl-carrier protein] + Nicotinamide adenine dinucleotide phosphate | cytosol | 2.3.1.86 | WP_042160602.1 or WP_042160868.1 or WP_042166185.1 or WP_042167001.1 or WP_042170408.1 or WP_042170825.1 | -
Acyl-[acyl-carrier-protein] synthetase  (n-C8:0) | Acyl carrier protein + ATP + Octanoate (n-C8:0) -> AMP + Octanoyl-ACP (n-C8:0ACP) + Diphosphate | cytosol | 6.2.1. | - | -
3-oxoacyl-[acyl-carrier-protein] synthase (n-C10:0) | H+ + Malonyl-[acyl-carrier protein] + Octanoyl-ACP (n-C8:0ACP) -> 3-Oxodecanoyl-[acyl-carrier protein] + Acyl carrier protein + CO2 | cytosol | 2.3.1.86 | WP_042160389.1 or WP_042160398.1 or WP_042166257.1 or WP_081735321.1 | -
3-oxoacyl-[acyl-carrier-protein] reductase (n-C10:0) | 3-Oxodecanoyl-[acyl-carrier protein] + H+ + Nicotinamide adenine dinucleotide phosphate - reduced <-> (R)-3-Hydroxydecanoyl-[acyl-carrier protein] + Nicotinamide adenine dinucleotide phosphate | cytosol | 2.3.1.86 | WP_042160602.1 or WP_042160868.1 or WP_042166185.1 or WP_042167001.1 or WP_042170408.1 or WP_042170825.1 | -
3-hydroxyacyl-[acyl-carrier-protein] dehydratase (n-C10:0) | (R)-3-Hydroxydecanoyl-[acyl-carrier protein] -> H2O + Trans-Dec-2-enoyl-[acyl-carrier protein] | cytosol | 4.2.1.59 | - | -
Trans-2-decenoyl-ACP isomerase | Trans-Dec-2-enoyl-[acyl-carrier protein] <-> Cis-dec-3-enoyl-[acyl-carrier protein] (n-C10:1) | cytosol | - | - | -
3-oxoacyl-[acyl-carrier-protein] synthase (n-C12:1) | Cis-dec-3-enoyl-[acyl-carrier protein] (n-C10:1) + H+ + Malonyl-[acyl-carrier protein] -> 3-oxo-cis-dodec-5-enoyl-[acyl-carrier protein] + Acyl carrier protein + CO2 | cytosol | 2.3.1.41 | WP_042160389.1 or WP_042160398.1 or WP_081735321.1 | -
3-oxoacyl-[acyl-carrier-protein] reductase (n-C12:1) | 3-oxo-cis-dodec-5-enoyl-[acyl-carrier protein] + H+ + Nicotinamide adenine dinucleotide phosphate - reduced -> (R)-3-hydroxy-cis-dodec-5-enoyl-[acyl-carrier protein] + Nicotinamide adenine dinucleotide phosphate | cytosol | 1.1.1.100 | WP_042160602.1 or WP_042160868.1 or WP_042166185.1 or WP_042167001.1 or WP_042170408.1 or WP_042170825.1 | -
3-hydroxyacyl-[acyl-carrier-protein] dehydratase (n-C12:1) | (R)-3-hydroxy-cis-dodec-5-enoyl-[acyl-carrier protein] -> H2O + Trans-3-cis-5-dodecenoyl-[acyl-carrier protein] | cytosol | 4.2.1.61 | - | -
Enoyl-[acyl-carrier-protein] reductase (NADH) (n-C12:1) | H+ + Nicotinamide adenine dinucleotide - reduced + Trans-3-cis-5-dodecenoyl-[acyl-carrier protein] -> Cis-dodec-5-enoyl-[acyl-carrier protein] (n-C12:1) + Nicotinamide adenine dinucleotide | cytosol | 1.3.1.9 | - | -
3-oxoacyl-[acyl-carrier-protein] synthase (n-C14:1) | Cis-dodec-5-enoyl-[acyl-carrier protein] (n-C12:1) + H+ + Malonyl-[acyl-carrier protein] -> 3-oxo-cis-myristol-7-eoyl-[acyl-carrier protein] + Acyl carrier protein + CO2 | cytosol | 2.3.1.41 | WP_042160389.1 or WP_042160398.1 or WP_081735321.1 | -
3-oxoacyl-[acyl-carrier-protein] reductase (n-C14:1) | 3-oxo-cis-myristol-7-eoyl-[acyl-carrier protein] + H+ + Nicotinamide adenine dinucleotide phosphate - reduced -> (R)-3-hydroxy-cis-myristol-7-eoyl-[acyl-carrier protein] + Nicotinamide adenine dinucleotide phosphate | cytosol | 1.1.1.100 | WP_042160602.1 or WP_042160868.1 or WP_042166185.1 or WP_042167001.1 or WP_042170408.1 or WP_042170825.1 | -
3-hydroxyacyl-[acyl-carrier-protein] dehydratase (n-C14:1) | (R)-3-hydroxy-cis-myristol-7-eoyl-[acyl-carrier protein] -> H2O + Trans-3-cis-7-myristoleoyl-[acyl-carrier protein] | cytosol | 4.2.1.61 | - | -
Enoyl-[acyl-carrier-protein] reductase (NADH) (n-C14:1) | H+ + Nicotinamide adenine dinucleotide - reduced + Trans-3-cis-7-myristoleoyl-[acyl-carrier protein] -> Nicotinamide adenine dinucleotide + Cis-tetradec-7-enoyl-[acyl-carrier protein] (n-C14:1) | cytosol | 1.3.1.9 | - | -
3-oxoacyl-[acyl-carrier-protein] synthase (n-C16:1) | H+ + Malonyl-[acyl-carrier protein] + Cis-tetradec-7-enoyl-[acyl-carrier protein] (n-C14:1) -> 3-oxo-cis-palm-9-eoyl-[acyl-carrier protein] + Acyl carrier protein + CO2 | cytosol | 2.3.1.41 | WP_042160389.1 or WP_042160398.1 or WP_081735321.1 | -
3-oxoacyl-[acyl-carrier-protein] reductase (n-C16:1) | 3-oxo-cis-palm-9-eoyl-[acyl-carrier protein] + H+ + Nicotinamide adenine dinucleotide phosphate - reduced -> (R)-3-hydroxy-cis-palm-9-eoyl-[acyl-carrier protein] + Nicotinamide adenine dinucleotide phosphate | cytosol | 1.1.1.100 | WP_042160602.1 or WP_042160868.1 or WP_042166185.1 or WP_042167001.1 or WP_042170408.1 or WP_042170825.1 | -
3-hydroxyacyl-[acyl-carrier-protein] dehydratase (n-C16:1) | (R)-3-hydroxy-cis-palm-9-eoyl-[acyl-carrier protein] -> H2O + Trans-3-cis-9-palmitoleoyl-[acyl-carrier protein] | cytosol | 4.2.1.61 | - | -
Enoyl-[acyl-carrier-protein] reductase (NADH) (n-C16:1) | H+ + Nicotinamide adenine dinucleotide - reduced + Trans-3-cis-9-palmitoleoyl-[acyl-carrier protein] -> Cis-hexadec-9-enoyl-[acyl-carrier protein] (n-C16:1) + Nicotinamide adenine dinucleotide | cytosol | 1.3.1.9 | - | -
D-alanine-D-alanine ligase (reversible) | 2 D-Alanine + ATP <-> ADP + D-Alanyl-D-alanine + H+ + Phosphate | cytosol | 6.3.2.4 | WP_042163129.1 or WP_042167297.1 | -
UDP-N-acetylmuramoyl-L-alanyl-D-glutamyl-meso-2,6-diaminopimeloyl-D-alanyl-D-alanine synthetase | D-Alanyl-D-alanine + ATP + UDP-N-acetylmuramoyl-L-alanyl-D-gamma-glutamyl-meso-2,6-diaminopimelate -> ADP + H+ + Phosphate + UDP-N-acetylmuramoyl-L-alanyl-D-glutamyl-meso-2,6-diaminopimeloyl-D-alanyl-D-alanine | cytosol | 6.3.2.10 | WP_081735064.1 | -
Phospho-N-acetylmuramoyl-pentapeptide-transferase (meso-2,6-diaminopimelate) | Undecaprenyl phosphate + UDP-N-acetylmuramoyl-L-alanyl-D-glutamyl-meso-2,6-diaminopimeloyl-D-alanyl-D-alanine -> Undecaprenyl-diphospho-N-acetylmuramoyl-L-alanyl-D-glutamyl-meso-2,6-diaminopimeloyl-D-alanyl-D-alanine + UMP | cytosol | 2.7.8.13 | WP_042159808.1 | -
UDP-N-acetylglucosamine-N-acetylmuramyl-(pentapeptide)pyrophosphoryl-undecaprenol N-acetylglucosamine transferase | UDP-N-acetyl-D-glucosamine + Undecaprenyl-diphospho-N-acetylmuramoyl-L-alanyl-D-glutamyl-meso-2,6-diaminopimeloyl-D-alanyl-D-alanine -> H+ + Undecaprenyl-diphospho-N-acetylmuramoyl-(N-acetylglucosamine)-L-ala-D-glu-meso-2,6-diaminopimeloyl-D-ala-D-ala + UDP | cytosol | 2.4.1.227 | WP_042165861.1 or WP_042166282.1 | -
PBP substrate translocator | Undecaprenyl-diphospho-N-acetylmuramoyl-(N-acetylglucosamine)-L-ala-D-glu-meso-2,6-diaminopimeloyl-D-ala-D-ala [cytosol] <-> Undecaprenyl-diphospho-N-acetylmuramoyl-(N-acetylglucosamine)-L-ala-D-glu-meso-2,6-diaminopimeloyl-D-ala-D-ala [extracellular space] | several | - | - | -
Murein polymerizing transglycosylase 2 (three linked units) | Two linked disacharide pentapeptide murein units (uncrosslinked, middle of chain) + Undecaprenyl-diphospho-N-acetylmuramoyl-(N-acetylglucosamine)-L-ala-D-glu-meso-2,6-diaminopimeloyl-D-ala-D-ala -> H+ + Three linked disacharide pentapeptide murein units (uncrosslinked, middle of chain) + Undecaprenyl diphosphate | extracellular space | - | WP_042161915.1 | -
Murein crosslinking transpeptidase 1A:(A2pm->D-ala) (periplasm) | Three linked disacharide pentapeptide murein units (uncrosslinked, middle of chain) -> 2 D-Alanine + Three disacharide linked murein units (pentapeptide crosslinked tetrapeptide (A2pm->D-ala) tetrapeptide corsslinked tetrapeptide (A2pm->D-ala)) (middle of chain) | extracellular space | - | WP_042161915.1 | -
Murein D,D-carboxypeptidase (murein5px4px4p) (periplasm) | H2O + Three disacharide linked murein units (pentapeptide crosslinked tetrapeptide (A2pm->D-ala) tetrapeptide corsslinked tetrapeptide (A2pm->D-ala)) (middle of chain) -> D-Alanine + Three disacharide linked murein units (tetrapeptide crosslinked tetrapeptide (A2pm->D-ala) & tetrapeptide corsslinked tetrapeptide (A2pm->D-ala)) (middle of chain) | extracellular space | 3.4.16.4 | WP_042162630.1 | -
Murein polymerizing transglycosylase | 2 Undecaprenyl-diphospho-N-acetylmuramoyl-(N-acetylglucosamine)-L-ala-D-glu-meso-2,6-diaminopimeloyl-D-ala-D-ala -> 2 H+ + Two linked disacharide pentapeptide murein units (uncrosslinked, middle of chain) + 2 Undecaprenyl diphosphate | extracellular space | - | WP_042161915.1 | -
Murein crosslinking transpeptidase 1A:(A2pm->D-ala) (periplasm) | Two linked disacharide pentapeptide murein units (uncrosslinked, middle of chain) -> D-Alanine + Two disacharide linked murein units, pentapeptide crosslinked tetrapeptide (A2pm->D-ala) (middle of chain) | extracellular space | - | WP_042161915.1 | -
Murein D,D-carboxypeptidase (murein5px4p) (periplasm) | H2O + Two disacharide linked murein units, pentapeptide crosslinked tetrapeptide (A2pm->D-ala) (middle of chain) -> D-Alanine + Two disacharide linked murein units, tetrapeptide corsslinked tetrapeptide (A2pm->D-ala) (middle of chain) | extracellular space | 3.4.16.4 | WP_042162630.1 | -
Murein crosslinking transpeptidase 1B:(A2pm->A2pm) (periplasm) | Two linked disacharide pentapeptide murein units (uncrosslinked, middle of chain) -> D-Alanyl-D-alanine + Two disacharide linked murein units, pentapeptide corsslinked tripeptide (A2pm->A2pm) (middle of chain) | extracellular space | - | WP_042161915.1 | -
Murein D,D-carboxypeptidase (murein5p5p) (periplasm) | H2O + Two linked disacharide pentapeptide murein units (uncrosslinked, middle of chain) -> D-Alanine + Two linked disacharide pentapeptide and tetrapeptide murein units (uncrosslinked, middle of chain) | extracellular space | 3.4.16.4 | WP_042162630.1 | -
Murein D,D-carboxypeptidase (murein5p4p) (periplasm) | H2O + Two linked disacharide pentapeptide and tetrapeptide murein units (uncrosslinked, middle of chain) -> D-Alanine + Two linked disacharide tetrapeptide murein units (uncrosslinked, middle of chain) | extracellular space | 3.4.16.4 | WP_042162630.1 | -
Fatty-acid-CoA thioesterase (decanoate) | Decanoyl-CoA (n-C10:0CoA) + H2O -> Coenzyme A + Decanoate (n-C10:0) + H+ | cytosol | 3.1.2.2 | - | -
Fatty-acid-CoA thioesterase (tetradecanoate) | H2O + Tetradecanoyl-CoA (n-C14:0CoA) -> Coenzyme A + H+ + Tetradecanoate (n-C14:0) | cytosol | 3.1.2.2 | WP_042161823.1 | -
Fatty-acid-CoA thioesterase (hexadecanoate) | H2O + Palmitoyl-CoA (n-C16:0CoA) -> Coenzyme A + H+ + Hexadecanoate (n-C16:0) | cytosol | 3.1.2.22 | WP_042161823.1 | -
Fatty-acid-CoA thioesterase (octadecanoate) | H2O + Stearoyl-CoA (n-C18:0CoA) -> Coenzyme A + H+ + Octadecanoate (n-C18:0) | cytosol | 3.1.2.2 | - | -
Fatty-acid-CoA thioesterase (octanoate) | H2O + Octanoyl-CoA (n-C8:0CoA) -> Coenzyme A + H+ + Octanoate (n-C8:0) | cytosol | - | - | -
Fatty-acid-CoA ligase (tetradecenoate transport via vectoral Co-A coupling) | ATP [cytosol] + Coenzyme A [cytosol] + H+ [periplasm] + Tetradecenoate (n-C14:1) [periplasm] -> AMP [cytosol] + H+ [cytosol] + Diphosphate [cytosol] + Tetradecenoyl-CoA (n-C14:1CoA) [cytosol] | several | - | - | -
Fatty-acid-CoA ligase (hexadecenoate transport via vectoral Co-A coupling) | ATP [cytosol] + Coenzyme A [cytosol] + H+ [periplasm] + Hexadecenoate (n-C16:1) [periplasm] -> AMP [cytosol] + H+ [cytosol] + Hexadecenoyl-CoA (n-C16:1CoA) [cytosol] + Diphosphate [cytosol] | several | - | - | -
Fatty-acid-CoA thioesterase (hexadecenoate) | H2O + Hexadecenoyl-CoA (n-C16:1CoA) -> Coenzyme A + H+ + Hexadecenoate (n-C16:1) | cytosol | - | WP_042161823.1 | -
Fatty-acid-CoA ligase (octadecenoate transport via vectoral Co-A coupling) | ATP [cytosol] + Coenzyme A [cytosol] + H+ [periplasm] + Octadecenoate (n-C18:1) [periplasm] -> AMP [cytosol] + H+ [cytosol] + Octadecenoyl-CoA (n-C18:1CoA) [cytosol] + Diphosphate [cytosol] | several | - | - | -
Glucosamine-1-phosphate N-acetyltransferase | Acetyl-CoA + D-Glucosamine 1-phosphate -> N-Acetyl-D-glucosamine 1-phosphate + Coenzyme A + H+ | cytosol | 2.3.1.157 | WP_042170037.1 or WP_042171303.1 | -
UDP-N-acetylglucosamine diphosphorylase | N-Acetyl-D-glucosamine 1-phosphate + H+ + UTP -> Diphosphate + UDP-N-acetyl-D-glucosamine | cytosol | 2.7.7.23 | WP_042170037.1 or WP_042171303.1 | -
UDP-N-acetylglucosamine 1-carboxyvinyltransferase | Phosphoenolpyruvate + UDP-N-acetyl-D-glucosamine -> Phosphate + UDP-N-acetyl-3-O-(1-carboxyvinyl)-D-glucosamine | cytosol | 2.5.1.7 | WP_042159819.1 or WP_042170178.1 or WP_042171107.1 | -
UDP-N-acetylenolpyruvoylglucosamine reductase | H+ + Nicotinamide adenine dinucleotide phosphate - reduced + UDP-N-acetyl-3-O-(1-carboxyvinyl)-D-glucosamine -> Nicotinamide adenine dinucleotide phosphate + UDP-N-acetylmuramate | cytosol | 1.3.1.98 | WP_042159817.1 or WP_042161323.1 | -
UDP-N-acetylmuramoyl-L-alanine synthetase | L-Alanine + ATP + UDP-N-acetylmuramate -> ADP + H+ + Phosphate + UDP-N-acetylmuramoyl-L-alanine | cytosol | 6.3.2.8 | WP_042164758.1 | -
UDP-N-acetylmuramoyl-L-alanyl-D-glutamate synthetase | ATP + D-Glutamate + UDP-N-acetylmuramoyl-L-alanine -> ADP + H+ + Phosphate + UDP-N-acetylmuramoyl-L-alanyl-D-glutamate | cytosol | 6.3.2.9 | WP_042159813.1 | -
UDP-N-acetylmuramoyl-L-alanyl-D-glutamyl-meso-2,6-diaminopimelate synthetase | Meso-2,6-Diaminoheptanedioate + ATP + UDP-N-acetylmuramoyl-L-alanyl-D-glutamate -> ADP + H+ + Phosphate + UDP-N-acetylmuramoyl-L-alanyl-D-gamma-glutamyl-meso-2,6-diaminopimelate | cytosol | 6.3.2.13 | WP_042159806.1 | -
Alpha-D-glucose cytidylyltransferase | CTP + D-Glucose 1-phosphate + H+ <-> Diphosphate + CDP-glucose | cytosol | 2.7.7.33 | - | -
CDP glucose 4 6 dehydratase | CDP-glucose -> H2O + CDP-4-dehydro-6-deoxy-D-glucose | cytosol | 4.2.1.45 | - | -
CDP 4 dehydro 6 deoxyglucose reductase | H+ + Nicotinamide adenine dinucleotide - reduced + CDP-4-dehydro-6-deoxy-D-glucose -> H2O + Nicotinamide adenine dinucleotide + CDP-4-dehydro-3-6-dideoxy-D-glucose | cytosol | - | - | -
CDP abequose synthase | H+ + Nicotinamide adenine dinucleotide - reduced + CDP-4-dehydro-3-6-dideoxy-D-glucose -> Nicotinamide adenine dinucleotide + CDP-abequose | cytosol | - | - | -
Abequosyl transferase | CDP-abequose + Undecaprenyl diphosphate galactose-rhamnose-mannose -> CDP + H+ + Undecaprenyl diphosphate galactose-rhamnose-mannose-abequose | cytosol | - | - | -
O-antigen Acetyl-Transferase | Acetyl-CoA + Undecaprenyl diphosphate galactose-rhamnose-mannose-abequose -> Coenzyme A + Undecaprenyl diphosphate galactose-rhamnose-mannose-abequose-acetyl | cytosol | - | - | -
Glucose-1-phosphate thymidylyltransferase | DTTP + D-Glucose 1-phosphate + H+ -> DTDPglucose + Diphosphate | cytosol | 2.7.7.24 | WP_042163760.1 or WP_042165724.1 or WP_081735326.1 | -
DTDPglucose 4,6-dehydratase | DTDPglucose -> DTDP-4-dehydro-6-deoxy-D-glucose + H2O | cytosol | 4.2.1.46 | WP_042165709.1 or WP_042170052.1 or WP_052350477.1 | -
DTDP-4-dehydrorhamnose 3,5-epimerase | DTDP-4-dehydro-6-deoxy-D-glucose -> DTDP-4-dehydro-6-deoxy-L-mannose | cytosol | 5.1.3.13 | WP_042165710.1 or WP_042165711.1 | -
DTDP-4-dehydrorhamnose reductase | DTDP-4-dehydro-6-deoxy-L-mannose + H+ + Nicotinamide adenine dinucleotide phosphate - reduced -> DTDP-L-rhamnose + Nicotinamide adenine dinucleotide phosphate | cytosol | 1.1.1.133 | WP_042165834.1 | -
Rhamnosyl transferase | DTDP-L-rhamnose + Undecaprenyl diphosphate galactose -> DTDP + H+ + Undecaprenyl diphosphate galactose-rhamnose | cytosol | - | - | -
Mannosyl transferase | GDP-D-mannose + Undecaprenyl diphosphate galactose-rhamnose -> GDP + H+ + Undecaprenyl diphosphate galactose-rhamnose-mannose | cytosol | - | - | -
UTP-glucose-1-phosphate uridylyltransferase (irreversible) | D-Glucose 1-phosphate + H+ + UTP -> Diphosphate + UDPglucose | cytosol | 2.7.7.9 | WP_042162431.1 or WP_042167328.1 or WP_042168343.1 | -
UDPglucose 6-dehydrogenase | H2O + 2 Nicotinamide adenine dinucleotide + UDPglucose -> 3 H+ + 2 Nicotinamide adenine dinucleotide - reduced + UDP-D-glucuronate | cytosol | 1.1.1.22 | WP_042161632.1 or WP_042162415.1 or WP_042170931.1 | -
Glutamine-fructose-6-phosphate transaminase | D-Fructose 6-phosphate + L-Glutamine -> D-Glucosamine 6-phosphate + L-Glutamate | cytosol | 2.6.1.16 | WP_042166806.1 or WP_042167438.1 | -
Phosphoglucosamine mutase | D-Glucosamine 1-phosphate <-> D-Glucosamine 6-phosphate | cytosol | 5.4.2.10 | WP_042166809.1 | -
Glutamate racemase | D-Glutamate <-> L-Glutamate | cytosol | 5.1.1.3 | WP_042162024.1 or WP_042162906.1 | -
Murein D,D-carboxypeptidase (murein5p3p) (periplasm) | H2O + Two linked disacharide pentapeptide and tripeptide murein units (uncrosslinked, middle of chain) -> D-Alanine + Two linked disacharide tetrapeptide and tripeptide murein units (uncrosslinked, middle of chain) | extracellular space | 3.4.16.4 | WP_042162630.1 | -
Myo-inositol 1-phosphatase | H2O + 1D-myo-Inositol 1-phosphate -> Myo-Inositol + Phosphate | cytosol | 3.1.3.25 | WP_042169442.1 or WP_063510468.1 | -
Undecaprenyl-diphosphatase | H2O + Undecaprenyl diphosphate -> H+ + Phosphate + Undecaprenyl phosphate | cytosol | - | WP_042160728.1 or WP_042161736.1 or WP_042164188.1 | -
Undecaprenol-phosphate galactosephosphotransferase | 2 H+ + Undecaprenyl phosphate + UDPgalactose -> UMP + Undecaprenyl diphosphate galactose | cytosol | - | - | -
GDP-mannose phyrophosphatase | GDP-D-mannose + H2O -> GMP + 2 H+ + D-Mannose 1-phosphate | cytosol | 3.6.1.21 | - | -
Mannose-1-phosphate guanylyltransferase (GDP) | GDP + H+ + D-Mannose 1-phosphate -> GDP-D-mannose + Phosphate | cytosol | 2.7.7.22 | WP_042160324.1 or WP_042164373.1 or WP_042165748.1 | -

Genes: WP_042160602.1, WP_042160868.1, WP_042166185.1, WP_042167001.1, WP_042170408.1, WP_042170825.1, WP_042160389.1, WP_042160398.1, WP_042166257.1, WP_081735321.1, WP_042163129.1, WP_042167297.1, WP_042161823.1, WP_042170037.1, WP_042171303.1, WP_042163760.1, WP_042165724.1, WP_081735326.1, WP_042162431.1, WP_042167328.1, WP_042168343.1, WP_042166806.1, WP_042167438.1, WP_042162024.1, WP_042162906.1, WP_042160324.1, WP_042164373.1, WP_042165748.1, WP_042161915.1, WP_042162630.1, WP_042169442.1, WP_063510468.1, WP_042159808.1, WP_042166809.1, WP_042165710.1, WP_042165711.1, WP_042165834.1, WP_042165709.1, WP_042170052.1, WP_052350477.1, WP_042159806.1, WP_042159819.1, WP_042170178.1, WP_042171107.1, WP_042165861.1, WP_042166282.1, WP_042159813.1, WP_042164758.1, WP_042159817.1, WP_042161323.1, WP_042160728.1, WP_042161736.1, WP_042164188.1, WP_042161632.1, WP_042162415.1, WP_042170931.1, WP_081735064.1